UDP-alpha-D-xylose biosynthesis in Prunus persica

Class: Nucleotide-sugar biosynthesis. Proteins placed by automatic annotation (unreviewed entries).

Sub-pathway: UDP-alpha-D-xylose from UDP-alpha-D-glucuronate
Step 1 of 1: UDP-glucuronate decarboxylase (EC 4.1.1.35). Genes: PRUPE_6G081100 (M5VZ08), PRUPE_2G232500 (M5X1T4), PRUPE_8G261400 (A0A251N3K8), PRUPE_6G247300 (A0A251NVE5)
  UDP-alpha-D-glucuronate + H(+) = UDP-alpha-D-xylose + CO2 [RHEA:23916]

Not placed at a step:
Other members. Genes: UXS (M4QNR1), PRUPE_8G261400 (A0A251N3K2), PRUPE_6G081100 (A0A251NLW6), PRUPE_6G247300 (A0A251NVD8), PRUPE_1G134000 (A0A251QWW5)
